CDP-diacylglycerol biosynthesis in Methyloligella halotolerans

Class: Phospholipid metabolism. Proteins placed by automatic annotation (unreviewed entries).

Sub-pathway: CDP-diacylglycerol from sn-glycerol 3-phosphate
Step 3 of 3: phosphatidate cytidylyltransferase (EC 2.7.7.41). Genes: A7A08_02872 (A0A1E2RVR8), A7A08_00314 (A0A1E2S215)
  a 1,2-diacyl-sn-glycero-3-phosphate + CTP + H(+) = a CDP-1,2-diacyl-sn-glycerol + diphosphate [RHEA:16229]
